A KEGG organism pathway
Organism: Squalius cephalus (European chub)
Genes are placed on KEGG's reference pathway by orthology. The organism may not use every step.
Only part of this genome's gene assignments is listed here.

## Reaction sequence 1 (genes listed for only part of it)
Step 1: L-Tyrosine => 3,4-Dihydroxy-L-phenylalanine. Tetrahydrobiopterin + L-Tyrosine + Oxygen <=> 3,4-Dihydroxy-L-phenylalanine + Dihydrobiopterin + H2O (R01815, EC 1.14.16.2). Catalysed by tyrosine 3-monooxygenase: th (307151260), th2 (307157155).
Step 2: 3,4-Dihydroxy-L-phenylalanine => Dopamine. Reaction R02080.
Step 3: Dopamine => L-Noradrenaline. Reaction R02535.
Step 4: L-Noradrenaline => L-Adrenaline. S-Adenosyl-L-methionine + L-Noradrenaline <=> S-Adenosyl-L-homocysteine + L-Adrenaline (R02533, EC 2.1.1.28). Catalysed by phenylethanolamine N-methyltransferase: pnmt (307146794).

## Reaction sequence 2 (genes listed for only part of it)
Step 1: L-Tyrosine <=> 3-(4-Hydroxyphenyl)pyruvate. L-Tyrosine + 2-Oxoglutarate <=> 3-(4-Hydroxyphenyl)pyruvate + L-Glutamate (R00734, EC 2.6.1.1, 2.6.1.5). Catalysed by tyrosine aminotransferase: tat (307159975); aspartate aminotransferase, mitochondrial: got2b (307155028), got2a (307159927).
Step 2: 3-(4-Hydroxyphenyl)pyruvate => Homogentisate. Reaction R02521.
Step 3: Homogentisate => 4-Maleylacetoacetate. Reaction R02519.
Step 4: 4-Maleylacetoacetate <=> 4-Fumarylacetoacetate (R03181, EC 5.2.1.2). Catalysed by maleylacetoacetate isomerase: gstz1 (307148383).
Step 5: 4-Fumarylacetoacetate => Acetoacetate + Fumarate. Acetoacetate + Fumarate <=> 4-Fumarylacetoacetate + H2O (R01364, EC 3.7.1.2). Catalysed by fumarylacetoacetase: fah (307155049).

## Further reactions
3,4-Dihydroxyphenylacetate => Homovanillate. S-Adenosyl-L-methionine + 3,4-Dihydroxyphenylacetate <=> S-Adenosyl-L-homocysteine + Homovanillate (R03304, EC 2.1.1.6). Catalysed by catechol O-methyltransferase: comtb (307150703), tomt (307167455), comta (307173791).
L-Dopachrome <=> 5,6-Dihydroxyindole-2-carboxylate (R03673, EC 5.3.3.12). Catalysed by dopachrome tautomerase: dct (307164763).
5,6-Dihydroxyindole-2-carboxylate => 5,6-Indolequinone-2-carboxylic acid. 2 5,6-Dihydroxyindole-2-carboxylate + Oxygen <=> 2 5,6-Indolequinone-2-carboxylic acid + 2 H2O (R08965, EC 1.14.18.-). Catalysed by tyrosinase-related protein 1: tyrp1b (307154694), tyrp1a (307154852).
Tyramine => 4-Hydroxyphenylacetaldehyde. Tyramine + H2O + Oxygen <=> 4-Hydroxyphenylacetaldehyde + Ammonia + Hydrogen peroxide (R02382, EC 1.4.3.21). Catalysed by primary-amine oxidase: aoc2 (307160984).
3-Fumarylpyruvate => Pyruvate + Fumarate. 3-Fumarylpyruvate + H2O <=> Fumarate + Pyruvate (R01085, EC 3.7.1.5). Catalysed by acylpyruvate hydrolase: LOC307157009 (307157009), LOC307167287 (307167287), LOC307167414 (307167414), LOC307167595 (307167595).
Gentisate aldehyde => 2,5-Dihydroxybenzoate. 2,5-Dihydroxybenzoate + Hydrogen peroxide <=> Gentisate aldehyde + Oxygen + H2O (R02657, EC 1.2.3.1). Catalysed by aldehyde oxidase: aox6 (307170215), aox5 (307170216).
3-(4-Hydroxyphenyl)pyruvate <=> 2-Hydroxy-3-(4-hydroxyphenyl)propenoate (R03342, EC 5.3.2.1). Catalysed by phenylpyruvate tautomerase: mif (307171553).
Dopamine => 3,4-Dihydroxyphenylacetaldehyde. Dopamine + H2O + Oxygen <=> 3,4-Dihydroxyphenylacetaldehyde + Ammonia + Hydrogen peroxide (R04300, EC 1.4.3.21). Catalysed by primary-amine oxidase: aoc2.
Dopamine => 3-Methoxytyramine. S-Adenosyl-L-methionine + Dopamine <=> S-Adenosyl-L-homocysteine + 3-Methoxytyramine (R04301, EC 2.1.1.6). Catalysed by catechol O-methyltransferase: comtb, tomt, comta.
3,4-Dihydroxymandelate <=> 3-Methoxy-4-hydroxymandelate. S-Adenosyl-L-methionine + 3,4-Dihydroxymandelate <=> S-Adenosyl-L-homocysteine + 3-Methoxy-4-hydroxymandelate (R04887, EC 2.1.1.6). Catalysed by catechol O-methyltransferase: comtb, tomt, comta.
L-Noradrenaline => L-Normetanephrine. S-Adenosyl-L-methionine + L-Noradrenaline <=> S-Adenosyl-L-homocysteine + L-Normetanephrine (R02534, EC 2.1.1.6). Catalysed by catechol O-methyltransferase: comtb, tomt, comta.
L-Adrenaline => L-Metanephrine. S-Adenosyl-L-methionine + L-Adrenaline <=> S-Adenosyl-L-homocysteine + L-Metanephrine (R02920, EC 2.1.1.6). Catalysed by catechol O-methyltransferase: comtb, tomt, comta.
3,4-Dihydroxyphenylethyleneglycol <=> 3,4-Dihydroxymandelaldehyde. 3,4-Dihydroxyphenylethyleneglycol + NAD+ <=> 3,4-Dihydroxymandelaldehyde + NADH + H+ (R04880, EC 1.1.1.1). Catalysed by S-(hydroxymethyl)glutathione dehydrogenase / alcohol dehydrogenase: LOC307149758 (307149758), LOC307171308 (307171308), LOC307171310 (307171310), adh5 (307171320).
3,4-Dihydroxyphenylethyleneglycol => 3-Methoxy-4-hydroxyphenylethyleneglycol. S-Adenosyl-L-methionine + 3,4-Dihydroxyphenylethyleneglycol <=> S-Adenosyl-L-homocysteine + 3-Methoxy-4-hydroxyphenylethyleneglycol (R04881, EC 2.1.1.6). Catalysed by catechol O-methyltransferase: comtb, tomt, comta.

The pathway described above: Tyrosine metabolism - Squalius cephalus (European chub)
KEGG pathway scep00350
Class: Metabolism > Amino acid metabolism

## Modules complete in this genome
Catecholamine biosynthesis, tyrosine => dopamine => noradrenaline => adrenaline (M00042)
